oxidized GTP and dGTP detoxification

Organism: Sorghum bicolor
Source: SorghumBicolorCyc table of 20230103 (computationally predicted pathway/genome database)

Reaction steps:
1. GTP + 2 hydroxyl radical => 8-oxo-GTP + H2O (RXN-11409; spontaneous)
2. 8-oxo-GTP + H2O => H+ + 8-oxo-GMP + diphosphate (EC 3.6.1.55; RXN-11397)
   no enzyme is linked to this step in the database
3. dGTP + 2 hydroxyl radical => 8-oxo-dGTP + H2O (RXN-11410; spontaneous)
4. 8-oxo-dGTP + H2O => H+ + 8-oxo-dGMP + diphosphate (EC 3.6.1.55; RXN-11396)
   enzyme: 8-oxo-dGTP diphosphatase, encoded by Sobic.006G274800

Genes (1): Sobic.006G274800

Identifier: PWY-6502
Synonyms: oxidized GTP and dGTP detoxification I; oxidized guanosine triphosphate and deoxyguanosine triphosphate detoxification I; 8-oxo-7,8-dihydro-guanosine-triphosphate and 8-oxo-7,8-dihydro-deoxyguanosine-triphosphate I
Pathway class: Metabolic Clusters; 8-oxo-GTP and 8-oxo-dGTP Detoxification
Evidence in the reference record: experimental

Summary (from the reference record of this pathway):
General background Maintenance of genomic and transcriptomic integrity is a vital goal of all organisms. Cells are often subjected to reactive oxygen species (ROS), such as hydroxyl radical, that can arise from due to oxidative stress, ionizing radiation, and certain aspects of normal cellular metabolism. These ROS can modify nucletide bases and cause problems during DNA replication and RNA transcription. This damage can occur on free nucleotides or in the context of DNA or RNA macromolecules. Organisms have evolved several strategies for trying to combat the damage that can be caused by oxidative stress, including this pathway that is involved in eliminating a source of potentially mutagenic nucleotides before they can be used for DNA replication or mRNA transcription. Oxidation of the free GTP and dGTP can occur spontaneously in cells when a hydroxyl radical attacks the C8 position of the purine base guanine [PMID 16863995]. If the 8-oxo-7,8-dihydro-2'-dGTP is incorporated into DNA, it can mispair with a C or an A and lead to G:C ->T:A or A:T -> C:G transversions respectively, although the A:T to C:G transversion seems to be more common in vivo ([PMID 1309939]). Similarly, an 8-oxo-7,8-dihydro-2'-GTP can be incorrectly incorporated opposite an adenosine residue during RNA transcription [PMID 17804481]. To prevent these errors, a Nudix hydrolase acts to remove a pyrophophate group from the oxidized nucelotides, thus, rendering them incompetent for incorporation into DNA or RNA. It is important to note that there is evidence from humans that 8-oxo-7,8-dihydro-2'-dGMP cannot be re-phosphorylated by the guanylate kinase enzyme [PMID 7819228]. Oxidized (d)GTP appears to be a potentially major source of genetic lesions. Both mutant E.coli and eukaryotes show marked increases in DNA and RNA errors when this pathway is blocked. And the errors caused by the failure of this pathway may be linked to cancer and other DNA-damage related diseases [PMID 1309939, 17804481]. About this pathway The ROS-induced steps shown in this pathway occur spontaneously. The subsequent de-toxification of the damaged free nucleotides is carried out by the members of the Nudix family of hydrolases. MutT from E.coli was the first characterized protein shown to have this protective pyrophosphatase activity [PMID 9311918]. Homologs of this protein have been functionally characterized in species as distantly related as humans [PMID 1332067], the yeast S. cerevisiae [PMID 15475388], and Arabidopsis plants [PMID 15878881, 17804481] suggesting that this is a widely conserved pathway for preventing genomic and transcriptomic errors in the presence of ROS. In humans, 8-oxo-dGMP is further degraded to 8-oxo-deoxyguanosine which can exit through the cell membrane, and end up in the urine where it is used as a diagnostic measurement of oxidative stress [PMID 7819228]. It is unclear what downstream steps are used to remove or recycle 8-oxo-GMP or 8-oxo-dGMP in other organisms.
